A KEGG organism pathway
Organism: Pseudomonas fluorescens SBW25 (Prokaryotes > Bacteria > other Gammaproteobacteria > Pseudomonas)
Genes are placed on KEGG's reference pathway by orthology. The organism may not use every step.

## Genes
- PFLU_2912: Non-homologous end joining protein Ku [K10979]
- PFLU_2911: 3'-phosphoesterase (EC (DNA repair polymerase) (NHEJ DNA polymerase) (Polydeoxyribonucleotide synthase [ATP]) (Polymerase/primase) [K01971; EC 6.5.1.1]

Name of this pathway: Non-homologous end-joining - Pseudomonas fluorescens SBW25
KEGG pathway pfs03450
Class: Genetic Information Processing > Replication and repair
